EMBL GEMs Streptomyces pathocidini NRRL B 24287: Glutamate metabolism
Organism: Streptomyces pathocidini NRRL B 24287
3 reactions and 5 genes.
The model file names no subsystems; reactions are grouped by the subsystem or pathway that their identifiers have in BiGG, VMH, KEGG or MetaCyc, so a group may be only a fragment of its pathway.

1. Glutamate Decarboxylase, EC 4.1.1.15
   L-Glutamate + H+ → 4-Aminobutanoate + CO2  (cytosol)
   Genes: WP_055470160.1

2. Glutamate dehydrogenase  NAD, EC 1.4.1.4
   L-Glutamate + H2O + NAD+ → 2-Oxoglutarate + H+ + NADH + Ammonium  (cytosol)
   Genes: WP_055471043.1 or WP_055473962.1

3. Glutamate synthase (NADPH), EC 1.4.1.13
   2-Oxoglutarate + L-Glutamine + H+ + NADPH → 2 L-Glutamate + NADP+  (cytosol)
   Genes: WP_055470863.1 and WP_055470864.1

Genes: WP_055470160.1, WP_055471043.1, WP_055473962.1, WP_055470863.1, WP_055470864.1